L-leucine biosynthesis in Corynebacterium timonense

Class: Amino-acid biosynthesis. Proteins placed by automatic annotation (unreviewed entries).

Sub-pathway: L-leucine from 3-methyl-2-oxobutanoate
Step 1 of 4: 2-isopropylmalate synthase (EC 2.3.3.13). Genes: leuA (SAMN04488539_2037, A0A1H1TNX3)
  3-methyl-2-oxobutanoate + acetyl-CoA + H2O = (2S)-2-isopropylmalate + CoA + H(+) [RHEA:21524]
Step 2 of 4: 3-isopropylmalate dehydratase (EC 4.2.1.33). Genes: leuD (SAMN04488539_1083, A0A1H1PRD3), leuC (SAMN04488539_1084, A0A1H1PRW9)
  (2R,3S)-3-isopropylmalate = (2S)-2-isopropylmalate [RHEA:32287]
Step 4 of 4: branched-chain-amino-acid transaminase (EC 2.6.1.42). Genes: SAMN04488539_0522 (A0A1H1MGC3)
  L-valine + 2-oxoglutarate = 3-methyl-2-oxobutanoate + L-glutamate [RHEA:24813]
  L-isoleucine + 2-oxoglutarate = (S)-3-methyl-2-oxopentanoate + L-glutamate [RHEA:24801]
  L-leucine + 2-oxoglutarate = 4-methyl-2-oxopentanoate + L-glutamate [RHEA:18321]
